Fatty acid beta-oxidation in Marinobacter lipolyticus SM19

Class: Lipid metabolism. Proteins placed by automatic annotation (unreviewed entries).

Member: long-chain-acyl-CoA dehydrogenase (EC 1.3.8.8); medium-chain acyl-CoA dehydrogenase (EC 1.3.8.7). Genes: MARLIPOL_09866 (R8B010), fadE (MARLIPOL_05799, R8B2X3)
  a long-chain 2,3-saturated fatty acyl-CoA + oxidized [electron-transfer flavoprotein] + H(+) = a long-chain (2E)-enoyl-CoA + reduced [electron-transfer flavoprotein] [RHEA:17721]
  a medium-chain 2,3-saturated fatty acyl-CoA + oxidized [electron-transfer flavoprotein] + H(+) = a medium-chain (2E)-enoyl-CoA + reduced [electron-transfer flavoprotein] [RHEA:14477]
Member: acetyl-CoA C-acyltransferase (EC 2.3.1.16). Genes: fadA (MARLIPOL_06514, R8B1E2)
  an acyl-CoA + acetyl-CoA = a 3-oxoacyl-CoA + CoA [RHEA:21564]
Member: 3-hydroxyacyl-CoA dehydrogenase (EC 1.1.1.35). Genes: MARLIPOL_17118 (R8AWQ5), MARLIPOL_09921 (R8B044), MARLIPOL_11676 (R8B124), fadB (MARLIPOL_06509, R8B1C0)
  a (3S)-3-hydroxyacyl-CoA + NAD(+) = a 3-oxoacyl-CoA + NADH + H(+) [RHEA:22432]
Other members. Genes: MARLIPOL_13054 (R8AYE5)
